# O-Antigen nucleotide sugar biosynthesis - Dermatophilus congolensis
KEGG pathway dco00541
Organism: Dermatophilus congolensis (Prokaryotes > Bacteria > Actinomycetota > Dermatophilus)
Genes are placed on KEGG's reference pathway by orthology. The organism may not use every step.
Class: Metabolism > Glycan biosynthesis and metabolism

UDP-L-FucNAc biosynthesis, UDP-GlcNAc => UDP-L-FucNAc (module M00923, complete in this genome):
1. UDP-N-acetyl-alpha-D-glucosamine => UDP-2-acetamido-2,6-dideoxy-beta-L-arabino-hexos-4-ulose. UDP-N-acetyl-alpha-D-glucosamine <=> UDP-2-acetamido-2,6-dideoxy-beta-L-arabino-hexos-4-ulose + H2O (R09697, EC 4.2.1.115). Catalysed by UDP-N-acetylglucosamine 4,6-dehydratase: capD_2 (SAMEA4475696_2246).
2. UDP-2-acetamido-2,6-dideoxy-beta-L-arabino-hexos-4-ulose <=> UDP-2-acetamido-2,6-dideoxy-beta-L-lyxo-4-hexulose (R12553, EC 1.1.1.367). Catalysed by UDP-2-acetamido-2,6-beta-L-arabino-hexul-4-ose reductase: SAMEA4475696_2247.
3. UDP-2-acetamido-2,6-dideoxy-beta-L-lyxo-4-hexulose => UDP-2-acetamido-2,6-dideoxy-beta-L-talose. UDP-2-acetamido-2,6-dideoxy-beta-L-lyxo-4-hexulose + NADPH + H+ <=> UDP-2-acetamido-2,6-dideoxy-beta-L-talose + NADP+ (R12552, EC 1.1.1.367). Catalysed by UDP-2-acetamido-2,6-beta-L-arabino-hexul-4-ose reductase: SAMEA4475696_2247.
4. UDP-2-acetamido-2,6-dideoxy-beta-L-talose <=> UDP-N-acetyl-beta-L-fucosamine (R10676, EC 5.1.3.28). Catalysed by UDP-N-acetyl-L-fucosamine synthase: mnaA (SAMEA4475696_2249).

GDP-L-Fuc biosynthesis, GDP-Man => GDP-L-Fuc (module M01016, complete in this genome):
1. GDP-mannose => GDP-4-dehydro-6-deoxy-D-mannose. GDP-mannose <=> GDP-4-dehydro-6-deoxy-D-mannose + H2O (R00888, EC 4.2.1.47). Catalysed by GDPmannose 4,6-dehydratase: gmd (SAMEA4475696_2171).
2. GDP-4-dehydro-6-deoxy-D-mannose => GDP-L-fucose. GDP-L-fucose + NADP+ <=> GDP-4-dehydro-6-deoxy-D-mannose + NADPH + H+ (R05692, EC 1.1.1.271). Catalysed by GDP-L-fucose synthase: fcl (SAMEA4475696_2333).

Further reactions:
  UDP-glucose => UDP-glucuronate. UDP-glucose + H2O + 2 NAD+ <=> UDP-glucuronate + 2 NADH + 2 H+ (R00286, EC 1.1.1.22). Catalysed by UDPglucose 6-dehydrogenase: ugd (SAMEA4475696_0049).
  D-Glucose 1-phosphate <=> CDP-glucose. CTP + D-Glucose 1-phosphate <=> Diphosphate + CDP-glucose (R00956, EC 2.7.7.33). Catalysed by glucose-1-phosphate cytidylyltransferase: rfbF (SAMEA4475696_0711).
  UDP-2-acetamido-3-amino-2,3-dideoxy-alpha-D-glucuronate => UDP-2,3-diacetamido-2,3-dideoxy-alpha-D-glucuronate. Acetyl-CoA + UDP-2-acetamido-3-amino-2,3-dideoxy-alpha-D-glucuronate <=> CoA + UDP-2,3-diacetamido-2,3-dideoxy-alpha-D-glucuronate (R10100, EC 2.3.1.201). Catalysed by UDP-2-acetamido-3-amino-2,3-dideoxy-glucuronate N-acetyltransferase: dapH (SAMEA4475696_2256).
  dTDP-4-oxo-6-deoxy-D-glucose <=> dTDP-4-dehydro-beta-L-rhamnose (R06514, EC 5.1.3.13). Catalysed by dTDP-4-dehydrorhamnose 3,5-epimerase: rfbC (SAMEA4475696_0713).
  UDP-N-acetyl-alpha-D-glucosamine <=> UDP-N-acetyl-D-mannosamine (R00420, EC 5.1.3.14). Catalysed by UDP-N-acetylglucosamine 2-epimerase (non-hydrolysing): wecB (SAMEA4475696_1943).
  D-Mannose 1-phosphate <=> GDP-mannose. GTP + D-Mannose 1-phosphate <=> Diphosphate + GDP-mannose (R00885, EC 2.7.7.13). Catalysed by mannose-1-phosphate guanylyltransferase: manC1 (SAMEA4475696_0768).
  D-Glucose 1-phosphate <=> UDP-glucose. UTP + D-Glucose 1-phosphate <=> Diphosphate + UDP-glucose (R00289, EC 2.7.7.9). Catalysed by UTP--glucose-1-phosphate uridylyltransferase: SAMEA4475696_0541.
  N-Acetyl-alpha-D-glucosamine 1-phosphate => UDP-N-acetyl-alpha-D-glucosamine. UTP + N-Acetyl-alpha-D-glucosamine 1-phosphate <=> Diphosphate + UDP-N-acetyl-alpha-D-glucosamine (R00416, EC 2.7.7.23). Catalysed by bifunctional UDP-N-acetylglucosamine pyrophosphorylase / glucosamine-1-phosphate N-acetyltransferase: SAMEA4475696_0213, glmU (SAMEA4475696_2200).

Modules complete in this genome:
  UDP-L-FucNAc biosynthesis, UDP-GlcNAc => UDP-L-FucNAc (M00923)
  GDP-L-Fuc biosynthesis, GDP-Man => GDP-L-Fuc (M01016)
